SCFA and skeletal muscle substrate metabolism
Bos taurus pathway, WikiPathways WP4030
This pathway was inferred from Homo sapiens pathway WP4030.gpml (WP4030_r136176) with a 100.0% conversion rate.
Classified as: altered energy metabolic pathway; cell of skeletal muscle

The short-chain fatty acids (SCFA) acetate, propionate and butyrate can alter skeletal muscle metabolism both via direct and indirect mechanisms. Indirect mechanisms include the stimulation of glucagon like peptide 1 (GLP-1) and peptide YY (PYY) release via G-protein coupled receptor 41 (GPR41) and GPR43 signalling. Increased peripheral levels of these gut-derived satiety hormones induce the recruitment of microvasculature in skeletal muscle tissue and thereby contribute to improved insulin signalling. Furthermore SCFA induce a reduction in lipolysis in white adipose tissue (WAT), resulting in enhanced WAT lipid buffering capacity and decreased levels ectopic fat accumulation in skeletal muscle tissue. 

SCFA are also suggested to have direct effects on skeletal muscle metabolism, possibly via GPR41 and GPR43 signalling. SCFA  induce the activation of  adenosine monophosphate-activated protein kinase (AMPK), a key regulator in skeletal muscle cell metabolism. Activated AMPK induces several metabolic pathways including fatty acid oxidation and the synthesis of glycogen. Active AMPK also stimulates glucose uptake via translocation of glucose transporter type 4 (GLUT4) and decreases glycolysis. In addition to AMPK activation, SCFA might also induce peroxisome proliferator activated receptor delta (PPARD) expression, another process contributing to enhanced fat oxidation levels.

Interactions (the order is not curated; it follows the arrows of the diagram):
1. (Propionate, Acetate) -> (Propionate, Acetate)
2. (Propionate, Acetate) => [Lipolysis]
3. [Lipolysis] -> Lipid storage [skeletal muscle cell] (dashed line)
4. Lipid storage [skeletal muscle cell] -> [Insulin action] [skeletal muscle cell] (dashed line)
5. (Butyrate, Propionate) -> (FFAR3, FFAR2) (dashed line)
6. (FFAR3, FFAR2) -> PPARD [nucleus]
7. (FFAR3, FFAR2) -> [AMPK activation] [skeletal muscle cell]
8. PPARD [nucleus] -> [FA oxidation] [mitochondria]
9. [FA oxidation] [mitochondria] -> Lipid storage [skeletal muscle cell] (dashed line)
10. [AMPK activation] [skeletal muscle cell] -> Mitochondria
11. [AMPK activation] [skeletal muscle cell] -> [Glycogen synthesis] [skeletal muscle cell]
12. [AMPK activation] [skeletal muscle cell] -> [Glycolysis] [skeletal muscle cell]
13. [AMPK activation] [skeletal muscle cell] -> SLC2A4 [skeletal muscle cell]
14. Short-chain fatty acid (SCFA) -> (FFAR3, FFAR2)
15. (FFAR3, FFAR2) -> SLC2A4 [skeletal muscle cell] (dashed line)
16. (FFAR3, FFAR2) -> (GCG, PYY) (dashed line)
17. (GCG, PYY) -> [Insulin action] [skeletal muscle cell] (dashed line)

Also drawn, without a connecting line: Plasma fatty acids

Genes and proteins (6): FFAR3, PPARD, SLC2A4, FFAR2, GCG, PYY

Metabolites: Propionate, Acetate, Plasma fatty acids, Short-chain fatty acid (SCFA), Butyrate

Linked pathways: Glycolysis; Glycogen synthesis; AMPK activation; FA oxidation; Insulin action; Lipolysis
Diagram labels: Nucleus; Gastrointestinal tract
References:
- Canfora EE et al. (2015) Short-chain fatty acids in control of body weight and insulin sensitivity Nat Rev Endocrinol.. PMID 26260141